Glycerol degradation via glycerol kinase pathway in Cellulosimicrobium funkei

Class: Polyol metabolism. Proteins placed by automatic annotation (unreviewed entries).

Sub-pathway: sn-glycerol 3-phosphate from glycerol
Step 1 of 1: glycerol kinase (EC 2.7.1.30). Genes: glpK (FB00_04160, A0A0H2KWI1), glpK (E1O70_14030, A0A4Y8R0P9)
  glycerol + ATP = sn-glycerol 3-phosphate + ADP + H(+) [RHEA:21644]
